# Biosynthesis of various antibiotics - Gimesia algae
KEGG pathway gax00998
Organism: Gimesia algae (Prokaryotes > Bacteria > Planctomycetota > Gimesia)
Genes are placed on KEGG's reference pathway by orthology. The organism may not use every step.
Only part of this genome's gene assignments is listed here.
Class: Metabolism > Biosynthesis of other secondary metabolites

Reactions:
* Anthraniloyl-CoA => 2-Methylquinolin-4-ol. Anthraniloyl-CoA + 2 Malonyl-CoA <=> 2-Methylquinolin-4-ol + 3 CO2 + 3 CoA (R12049, EC 2.3.1.-). Catalysed by acyl carrier protein: acpP_1 (Pan161_22790).
* O-Phospho-L-serine => N-[(2S)-2-Amino-2-carboxyethyl]-L-glutamate. O-Phospho-L-serine + L-Glutamate <=> N-[(2S)-2-Amino-2-carboxyethyl]-L-glutamate + Orthophosphate (R11705, EC 2.5.1.140). Catalysed by N-(2-amino-2-carboxyethyl)-L-glutamate synthase: sbnA_1 (Pan161_03520), sbnA_2 (Pan161_41940).
